MapMan bin: RNA processing > organelle machinery > RNA modification > C-to-U RNA editing
Species: Manihot esculenta
Database: MapMan bin assignment (MapMan store resource 540)
Identifier: 16.6.2.2
Parent bin: RNA processing > organelle machinery > RNA modification
Child terms with annotated genes: RNA processing > organelle machinery > RNA modification > C-to-U RNA editing > RNA editing factor (MORF) (7); RNA processing > organelle machinery > RNA modification > C-to-U RNA editing > RNA editing factor (ORRM) (7); RNA processing > organelle machinery > RNA modification > C-to-U RNA editing > RNA editing factor (OZ) (4); RNA processing > organelle machinery > RNA modification > C-to-U RNA editing > PPR-type RNA editing factor activities (67); RNA processing > organelle machinery > RNA modification > C-to-U RNA editing > RNA editing co-factor (WTG1) (2)

RNA processing > organelle machinery > RNA modification > C-to-U RNA editing > RNA editing factor (MORF) (7):
- LOC110600895 (multiple organellar RNA editing factor 3, mitochondrial)
- LOC110602616 (multiple organellar RNA editing factor 8, chloroplastic/mitochondrial)
- LOC110603750 (multiple organellar RNA editing factor 9, chloroplastic)
- LOC110604520 (multiple organellar RNA editing factor 9, chloroplastic)
- LOC110625068 (multiple organellar RNA editing factor 1, mitochondrial)
- LOC110627645 (multiple organellar RNA editing factor 2, chloroplastic)
- manes.03g102700

RNA processing > organelle machinery > RNA modification > C-to-U RNA editing > RNA editing factor (ORRM) (7):
- LOC110612126 (organelle RRM domain-containing protein 2, mitochondrial)
- LOC110630977 (glycine-rich RNA-binding protein 3, mitochondrial)
- LOC110625358 (organelle RRM domain-containing protein 1, chloroplastic)
- LOC110600734 (glycine-rich RNA-binding protein 2, mitochondrial)
- LOC110612415 (glycine-rich RNA-binding protein 2, mitochondrial)
- LOC110618022 (glycine-rich RNA-binding protein 2, mitochondrial)
- manes.15g079200

RNA processing > organelle machinery > RNA modification > C-to-U RNA editing > RNA editing factor (OZ) (4):
- LOC110620591 (zinc finger protein VAR3, chloroplastic)
- manes.09g167900
- LOC110617576 (zinc finger protein VAR3, chloroplastic)
- LOC110605289 (zinc finger protein VAR3, chloroplastic)

RNA processing > organelle machinery > RNA modification > C-to-U RNA editing > PPR-type RNA editing factor activities (67):
- LOC110600077 (pentatricopeptide repeat-containing protein At4g30700)
- LOC110600504 (pentatricopeptide repeat-containing protein At5g55740, chloroplastic)
- LOC110601010 (pentatricopeptide repeat-containing protein At2g03880, mitochondrial)
- LOC110601127 (pentatricopeptide repeat-containing protein At4g14850)
- LOC110601334 (pentatricopeptide repeat-containing protein At4g15720)
- LOC110601372 (pentatricopeptide repeat-containing protein At5g66520)
- LOC110603047 (pentatricopeptide repeat-containing protein At2g15690, mitochondrial)
- LOC110604762 (pentatricopeptide repeat-containing protein At3g13880)
- LOC110605299 (pentatricopeptide repeat-containing protein DOT4, chloroplastic)
- LOC110606892 (pentatricopeptide repeat-containing protein At1g19720)
- LOC110606962 (pentatricopeptide repeat-containing protein At3g09040, mitochondrial)
- LOC110608487 (pentatricopeptide repeat-containing protein At4g14170)
- LOC110608916 (pentatricopeptide repeat-containing protein At1g59720, chloroplastic/mitochondrial)
- LOC110609663 (pentatricopeptide repeat-containing protein At2g03880, mitochondrial)
- LOC110609926 (pentatricopeptide repeat-containing protein At3g02330, mitochondrial)
- LOC110610825 (pentatricopeptide repeat-containing protein At3g57430, chloroplastic)
- LOC110611432 (pentatricopeptide repeat-containing protein At5g19020, mitochondrial)
- LOC110612659 (putative pentatricopeptide repeat-containing protein At3g15930)
- LOC110612976 (putative pentatricopeptide repeat-containing protein At1g17630)
- LOC110612979 (uncharacterized LOC110612979)
- LOC110613502 (pentatricopeptide repeat-containing protein At4g32450, mitochondrial)
- LOC110614004 (pentatricopeptide repeat-containing protein At1g80270, mitochondrial)
- LOC110614206 (pentatricopeptide repeat-containing protein At1g15510, chloroplastic)
- LOC110614580 (pentatricopeptide repeat-containing protein At2g29760, chloroplastic)
- LOC110616556 (pentatricopeptide repeat-containing protein At1g08070, chloroplastic)
- LOC110616728 (pentatricopeptide repeat-containing protein At4g21300)
- LOC110616913 (pentatricopeptide repeat-containing protein At4g32430, mitochondrial)
- LOC110616938 (pentatricopeptide repeat-containing protein At1g08070, chloroplastic)
- LOC110616969 (pentatricopeptide repeat-containing protein At2g22410, mitochondrial)
- LOC110617632 (pentatricopeptide repeat-containing protein At3g18020)
- LOC110618284 (pentatricopeptide repeat-containing protein At1g74600, chloroplastic)
- LOC110618396 (pentatricopeptide repeat-containing protein At1g10910, chloroplastic)
- LOC110619275 (pentatricopeptide repeat-containing protein At2g02980, chloroplastic)
- LOC110620069 (pentatricopeptide repeat-containing protein At3g49170, chloroplastic)
- LOC110620145 (pentatricopeptide repeat-containing protein At3g63370, chloroplastic)
- LOC110620384 (putative pentatricopeptide repeat-containing protein At5g52630)
- LOC110620700 (pentatricopeptide repeat-containing protein At2g44880)
- LOC110620792 (putative pentatricopeptide repeat-containing protein At3g11460, mitochondrial)
- LOC110620967 (pentatricopeptide repeat-containing protein At2g35030, mitochondrial)
- LOC110621071 (pentatricopeptide repeat-containing protein At1g80270, mitochondrial)
- LOC110621989 (pentatricopeptide repeat-containing protein At3g18970)
- LOC110622000 (pentatricopeptide repeat-containing protein At3g03580)
- LOC110622289 (pentatricopeptide repeat-containing protein At1g05750, chloroplastic)
- LOC110622463 (pentatricopeptide repeat-containing protein At4g14050, mitochondrial)
- LOC110622860 (pentatricopeptide repeat-containing protein At1g80270, mitochondrial)
- LOC110623056 (putative pentatricopeptide repeat-containing protein At1g56570)
- LOC110626497 (pentatricopeptide repeat-containing protein At1g11290, chloroplastic)
- LOC110626639 (uncharacterized LOC110626639)
- LOC110627040 (pentatricopeptide repeat-containing protein At1g25360)
- LOC110627703 (pentatricopeptide repeat-containing protein At5g48910)
- LOC110628352 (putative pentatricopeptide repeat-containing protein At3g25060, mitochondrial)
- LOC110628564 (putative pentatricopeptide repeat-containing protein At5g09950)
- LOC110628901 (pentatricopeptide repeat-containing protein At3g12770)
- LOC110629605 (pentatricopeptide repeat-containing protein At5g08305)
- LOC110629903 (pentatricopeptide repeat-containing protein ELI1, chloroplastic)
- LOC110630579 (putative pentatricopeptide repeat-containing protein At5g08490)
- LOC110630706 (pentatricopeptide repeat-containing protein At3g14330)
- LOC110630832 (pentatricopeptide repeat-containing protein At4g38010)
- LOC122723485 (pentatricopeptide repeat-containing protein At2g13600-like)
- LOC122724075 (pentatricopeptide repeat-containing protein At2g15690, mitochondrial-like)
- LOC122724481 (pentatricopeptide repeat-containing protein At3g46790, chloroplastic)
- manes.02g157400
- manes.04g072300
- manes.08g037600
- manes.11g038600
- manes.13g056000
- manes.17g017700

RNA processing > organelle machinery > RNA modification > C-to-U RNA editing > RNA editing co-factor (WTG1) (2):
manes.06g012300, manes.06g011400
